MapMan bin: development > unspecified;protein > degradation > metalloprotease;protein
Species: Chlamydomonas reinhardtii
Database: MapMan bin assignment (MapMan 3, JGI v5.5)
Parent bin: development > unspecified;protein > degradation
Child terms with annotated genes: development > unspecified;protein > degradation > metalloprotease;protein > degradation (1)

development > unspecified;protein > degradation > metalloprotease;protein > degradation (1):
CHLRE_10g424350v5
